Organism: Zea mays CML228
Source: MaizeGDB_E2P2_CML228 E2P2 pathway table (computationally predicted pathway/genome database)
The source copy stores no step order; order and directions below are inferred from shared metabolites.

Reactions in order:
1. ATP + acetyl-CoA + hydrogen carbonate => ADP + phosphate + malonyl-CoA + H+ (EC 6.4.1.2)
   enzyme: acetyl-CoA carboxylase, encoded by Zm00022ab025620, Zm00022ab029960, Zm00022ab087180, Zm00022ab181850, Zm00022ab227310, Zm00022ab274130, Zm00022ab425870, Zm00022ab455210, Zm00022ab456340, Zm00022ab456550, Zm00022ab459100
2. an acetyl-[acp] + a malonyl-[acp] + H+ => a soluble [acyl-carrier protein] + an acetoacetyl-[acp] + CO2 (EC 2.3.1.41, 2.3.1.179)
   enzyme: beta-ketoacyl-[acyl-carrier-protein] synthase I, encoded by Zm00022ab110670, Zm00022ab333300, Zm00022ab397920, Zm00022ab458500, Zm00022ab461920

Genes (16): Zm00022ab025620, Zm00022ab029960, Zm00022ab087180, Zm00022ab181850, Zm00022ab227310, Zm00022ab274130, Zm00022ab425870, Zm00022ab455210, Zm00022ab456340, Zm00022ab456550, Zm00022ab459100, Zm00022ab110670, Zm00022ab333300, Zm00022ab397920, Zm00022ab458500, Zm00022ab461920

Pathway name: octanoyl-[acyl-carrier protein] biosynthesis (mitochondria, yeast)

Identifier: PWY-7388
Synonyms: octanoyl-ACP biosynthesis (mitochondria, yeast)
Pathway class: Fatty Acid Biosynthesis
Evidence in the reference record: computational
